Organism: Commensalibacter melissae. Proteins placed by automatic annotation (unreviewed entries).

Other members. Genes: DK869_04775 (A0A318N1V9)

Pathway: osmoregulated periplasmic glucan (OPG) biosynthesis (glycan metabolism) in Commensalibacter melissae.
